L-arginine biosynthesis in Paraplanobispora siamensis

Class: Amino-acid biosynthesis. Proteins placed by automatic annotation (unreviewed entries).

Sub-pathway: N(2)-acetyl-L-ornithine from L-glutamate
Step 1 of 4: amino-acid N-acetyltransferase (EC 2.3.1.1); glutamate N-acetyltransferase (EC 2.3.1.35). Genes: argJ (Psi01_50350, A0A8J3SL54)
  L-glutamate + acetyl-CoA = N-acetyl-L-glutamate + CoA + H(+) [RHEA:24292]
  N(2)-acetyl-L-ornithine + L-glutamate = N-acetyl-L-glutamate + L-ornithine [RHEA:15349]
Step 2 of 4: acetylglutamate kinase (EC 2.7.2.8). Genes: argB (Psi01_50360, A0A8J3SH21)
  N-acetyl-L-glutamate + ATP = N-acetyl-L-glutamyl 5-phosphate + ADP [RHEA:14629]
Step 3 of 4: N-acetyl-gamma-glutamyl-phosphate reductase (EC 1.2.1.38). Genes: argC (Psi01_50340, A0A8J3SL82)
  N-acetyl-L-glutamate 5-semialdehyde + phosphate + NADP(+) = N-acetyl-L-glutamyl 5-phosphate + NADPH + H(+) [RHEA:21588]
Step 4 of 4: acetylornithine transaminase (EC 2.6.1.11). Genes: argD (Psi01_50370, A0A8J3SK68)
  N(2)-acetyl-L-ornithine + 2-oxoglutarate = N-acetyl-L-glutamate 5-semialdehyde + L-glutamate [RHEA:18049]

Sub-pathway: carbamoyl phosphate from bicarbonate
Step 1 of 1: carbamoyl-phosphate synthase (glutamine-hydrolyzing) (EC 6.3.5.5). Genes: carA (Psi01_78030, A0A8J3WPF6)
  hydrogencarbonate + L-glutamine + 2 ATP + H2O = carbamoyl phosphate + L-glutamate + 2 ADP + phosphate + 2 H(+) [RHEA:18633]
  L-glutamine + H2O = L-glutamate + NH4(+) [RHEA:15889]
Step 1 of 1: carbamoyl-phosphate synthase (glutamine-hydrolyzing) (EC 6.3.5.5); carbamoyl-phosphate synthase (ammonia) (EC 6.3.4.16). Genes: carB (Psi01_78020, A0A8J3WQQ4)
  hydrogencarbonate + L-glutamine + 2 ATP + H2O = carbamoyl phosphate + L-glutamate + 2 ADP + phosphate + 2 H(+) [RHEA:18633]
  hydrogencarbonate + NH4(+) + 2 ATP = carbamoyl phosphate + 2 ADP + phosphate + 2 H(+) [RHEA:18029]

Sub-pathway: L-arginine from L-ornithine and carbamoyl phosphate
Step 2 of 3: argininosuccinate synthase (EC 6.3.4.5). Genes: argG_1 (Psi01_36070, A0A8J3SEP3), argG_2 (Psi01_50400, A0A8J3SJV4)
  L-citrulline + L-aspartate + ATP = 2-(N(omega)-L-arginino)succinate + AMP + diphosphate + H(+) [RHEA:10932]
Step 3 of 3: argininosuccinate lyase (EC 4.3.2.1). Genes: argH (Psi01_50410, A0A8J3WNZ6)
  2-(N(omega)-L-arginino)succinate = fumarate + L-arginine [RHEA:24020]

Not placed at a step:
Other members. Genes: argR (Psi01_50390, A0A8J3SJG8)
